RNA processing > organelle machinery > RNA modification > C-to-U RNA editing > PPR-type RNA editing factor activities > RNA editing factor (COD1)
Populus trichocarpa, MapMan bin assignment (PLAZA 5.0)

Identifier: 16.11.3.3.4.63
Parent bin: RNA processing > organelle machinery > RNA modification > C-to-U RNA editing > PPR-type RNA editing factor activities

Genes assigned to this bin (1):
- LOC7458930 (pentatricopeptide repeat-containing protein At2g35030, mitochondrial)
